Protein pupylation in Actinomyces glycerinitolerans

Class: Protein modification. Proteins placed by automatic annotation (unreviewed entries).

Other members. Genes: pafA (ACGLYG10_2498, A0A1M4S255)
